Ectoine biosynthesis in Pseudomonas mangrovi

Class: Amine and polyamine biosynthesis. Proteins placed by automatic annotation (unreviewed entries).

Sub-pathway: L-ectoine from L-aspartate 4-semialdehyde
Step 1 of 3: diaminobutyrate--2-oxoglutarate transaminase (EC 2.6.1.76). Genes: ectB (DBO85_17865, A0A2T5P5U7)
  L-2,4-diaminobutanoate + 2-oxoglutarate = L-aspartate 4-semialdehyde + L-glutamate [RHEA:11160]
Step 2 of 3: diaminobutyrate acetyltransferase (EC 2.3.1.178). Genes: ectA (DBO85_17870, A0A2T5P5U1)
  L-2,4-diaminobutanoate + acetyl-CoA = (2S)-4-acetamido-2-aminobutanoate + CoA + H(+) [RHEA:16901]
Step 3 of 3: ectoine synthase (EC 4.2.1.108). Genes: ectC (DBO85_17860, A0A2T5P5U3)
  (2S)-4-acetamido-2-aminobutanoate = L-ectoine + H2O [RHEA:17281]
